Target: LOC134482030
Organism: Rattus norvegicus (translated from human by orthology)
Evidence: text mining, prediction, high-throughput screens or automatic expansion of pathway diagrams; not curated as such by hand
Identifier: D4A0F4

Text-mined or predicted regulation:
Transcription factors without a cited paper, each regulates transcription of LOC134482030: A0A8I5ZMQ8, Foxa1, Gata2 [PAZAR, DoRothEA confidence D]